Glycogen biosynthesis in Bifidobacterium erythrocebi

Class: Glycan biosynthesis. Proteins placed by automatic annotation (unreviewed entries).

Member: glucose-1-phosphate adenylyltransferase (EC 2.7.7.27). Genes: glgC (G1C98_0911, A0A7Y0ETK3)
  alpha-D-glucose 1-phosphate + ATP + H(+) = ADP-alpha-D-glucose + diphosphate [RHEA:12120]
Other members. Genes: glgB (G1C98_1124, A0A7Y0EUT9)
